arsenic detoxification (yeast) in Chordaria linearis
Subsystem of 16bestgem Chordaria linearis, a genome-scale metabolic model of Chordaria linearis. It holds 3 reactions and 3 genes.

reaction | equation | compartment | EC | gene rule | PMID
RXN-982: arsenate reductase (glutaredoxin) | arsenate + glutathione + a reduced glutaredoxin + 2 H+ => arsenous acid + a [glutaredoxin]-glutathione disulfide + H2O | cytosol | - | (C_linearis_contig87_16276_1) or (C_linearis_contig91_16803_1) or (C_linearis_contig3_7809_1) | -
RXN-21019 | arsenous acid + 3 glutathione => arsenic triglutathione + 3 H2O | cytosol | - | - | -
RXN-22315 | arsenous acid <=> arsenite + H+ | cytosol | - | - | -

Genes: C_linearis_contig87_16276_1, C_linearis_contig91_16803_1, C_linearis_contig3_7809_1